Organism: Wenxinia marina DSM 24838. Proteins placed by automatic annotation (unreviewed entries).

Member: dTDP-4-dehydrorhamnose 3,5-epimerase (EC 5.1.3.13). Genes: Wenmar_04093 (A0A0D0QGI5)
  dTDP-4-dehydro-6-deoxy-alpha-D-glucose = dTDP-4-dehydro-beta-L-rhamnose [RHEA:16969]
Member: dTDP-4-dehydrorhamnose reductase (EC 1.1.1.133). Genes: Wenmar_04091 (A0A0D0NT56)
  dTDP-beta-L-rhamnose + NADP(+) = dTDP-4-dehydro-beta-L-rhamnose + NADPH + H(+) [RHEA:21796]

Pathway: dTDP-L-rhamnose biosynthesis (carbohydrate biosynthesis) in Wenxinia marina DSM 24838.
